EMBL GEMs Lysinimicrobium mangrovi NBRC 105856: Aromatic Compounds Degradation, B Ketoadipate pathway
Organism: Lysinimicrobium mangrovi NBRC 105856
5 reactions and 3 genes.
The model file names no subsystems; reactions are grouped by the subsystem or pathway that their identifiers have in BiGG, VMH, KEGG or MetaCyc, so a group may be only a fragment of its pathway.

- 4-Hydroxybenzoate + H+ + NADPH + O2 => H2O + NADP+ + 3,4-Dihydroxybenzoate in the cytosol. 4 hydroxybenzoate NADPHoxygen oxidoreductase  3 hydroxylating (EC 1.14.13.33), encoded by WP_042216916.1.
- O2 + 3,4-Dihydroxybenzoate => 2 H+ + Cis,cis-Butadiene-1,2,4-tricarboxylate in the cytosol. Protocatechuate 3 4 dioxygenase (EC 1.13.11.3), no gene assigned.
- H+ + Cis,cis-Butadiene-1,2,4-tricarboxylate => 4-Carboxymuconolactone in the cytosol. MUCCY kt (EC 5.5.1.2), no gene assigned.
- 3-Dehydroshikimate => H2O + 3,4-Dihydroxybenzoate in the cytosol. Dehydroshikimate dehydratase (EC 4.2.1.118), encoded by WP_042214330.1.
- H2O + 5-Oxo-4,5-dihydrofuran-2-acetate => H+ + 3-Oxoadipate in the cytosol. 3-oxoadipate enol-lactone hydrolase (EC 3.1.1.24), encoded by WP_042216052.1.